Organism: Capsicum annuum
Source: MapMan bin assignment (PLAZA 5.0)

Genes assigned to this bin (1):
- CAN.G350.33

MapMan bin: Solute transport > primary active transport > V-type ATPase complex > assembly factor (VMA21)
Identifier: 24.1.1.3
Parent bin: Solute transport > primary active transport > V-type ATPase complex
